# Carbohydrate metabolism > starch metabolism > degradation > phosphorylation > glucan, water dikinase (GWD)

Organism: Actinidia chinensis
Source: MapMan bin assignment (PLAZA 5.0)

Genes assigned to this bin (3):
- Actinidia15071
- Actinidia37409
- Actinidia37411

Identifier: 3.2.3.1.1
Parent bin: Carbohydrate metabolism > starch metabolism > degradation > phosphorylation
